Cell wall organisation > cell wall hydroxycinnamic acids
Populus trichocarpa, MapMan bin assignment (PLAZA 5.0)

Identifier: 21.5
Parent bin: Cell wall organisation
Child terms with annotated genes: Cell wall organisation > cell wall hydroxycinnamic acids > hydroxycinnamaldehyde dehydrogenase (1)

Cell wall organisation > cell wall hydroxycinnamic acids > hydroxycinnamaldehyde dehydrogenase (1):
- LOC7458755 (aldehyde dehydrogenase family 2 member C4)
